Gut microbiome atlas model msp_0119: Drug metabolism - other enzymes
Organism: unclassified Acidaminococcaceae (metagenomic species pangenome msp_0119)
9 reactions.
The model file names no subsystems; reactions are grouped by the subsystem or pathway that their identifiers have in BiGG, VMH, KEGG or MetaCyc, so a group may be only a fragment of its pathway.

1. 5'-deoxy-5-fluorocytidine aminohydrolase, EC 3.5.4.5
   NH3 + Doxifluridine → H2O + H+ + 5'-Deoxy-5-fluorocytidine  (cytosol)

2. 5-fluorouridine monophosphate:diphosphate, EC 2.4.2.10
   PRPP + 5-FU → PPi + 5-Fluorouridine monophosphate  (cytosol)

3. ATP:5-fluorouridine 5'-phosphotransferase, EC 2.7.1.48
   ATP + 5-Fluorouridine ⇌ ADP + 5-Fluorouridine monophosphate  (cytosol)

4. 6-thioinosine 5'-monophosphate:diphosphate, EC 2.4.2.8
   PRPP + Mercaptopurine ⇌ PPi + 6-Thioinosine 5'-monophosphate  (cytosol)

5. 6-thioinosine 5'-monophosphate:NAD+ oxidoreductase, EC 1.1.1.205
   H2O + NAD + 6-Thioinosine 5'-monophosphate ⇌ NADH + H+ + 6-Thioxanthine 5'-monophosphate  (cytosol)

6. 6-methylthiopurine 5'-monophosphate ribonucleotide:diphosphate, EC 2.4.2.8
   PRPP + 6-Methylmercaptopurine → PPi + 6-Methylthioinosine-5'-monophosphate  (cytosol)

7. 6-thioguanosine monophosphate:diphosphate, EC 2.4.2.8
   PRPP + Thioguanine ⇌ PPi + 6-Thioguanosine monophosphate  (cytosol)

8. 6-thioxanthine 5'-monophosphate:L-glutamine amido-ligase, EC 6.3.5.2
   PPi + AMP + L-Glutamate + H+ + 6-Thioguanosine monophosphate → H2O + ATP + L-Glutamine + 6-Thioxanthine 5'-monophosphate  (cytosol)

9. SN38 glucuronide glucuronosohydrolase, EC 3.2.1.31
   H2O + SN-38G → Glucuronate + SN-38  (cytosol)